Lipid metabolism > glycerolipid biosynthesis > phosphatidylcholine > choline homeostasis
Trifolium pratense, MapMan bin assignment (PLAZA 5.0)

Identifier: 5.2.5.5
Parent bin: Lipid metabolism > glycerolipid biosynthesis > phosphatidylcholine
Child terms with annotated genes: Lipid metabolism > glycerolipid biosynthesis > phosphatidylcholine > choline homeostasis > phosphocholine phosphatase (11); Lipid metabolism > glycerolipid biosynthesis > phosphatidylcholine > choline homeostasis > choline kinase (4)

Lipid metabolism > glycerolipid biosynthesis > phosphatidylcholine > choline homeostasis > phosphocholine phosphatase (11):
TPR.G20650, TPR.G24225, TPR.G24228, TPR.G24230, TPR.G24242, TPR.G24251, TPR.G24269, TPR.G25457, TPR.G36265, TPR.G6552, TPR.G6558

Lipid metabolism > glycerolipid biosynthesis > phosphatidylcholine > choline homeostasis > choline kinase (4):
TPR.G17046, TPR.G18590, TPR.G19705, TPR.G7057
